Complex: Predicted complex C3orf18-CD40-EIF2B5-GBF1 and others
Organism: Homo sapiens
Complex Portal accession: CPX-19232

Components:
1. CD40 (Tumor necrosis factor receptor superfamily member 5, UniProt P25942)
2. EIF2B5 (Translation initiation factor eIF2B subunit epsilon, UniProt Q13144)
3. GBF1 (Golgi-specific brefeldin A-resistance guanine nucleotide exchange factor 1, UniProt Q92538)
4. SAAL1 (Protein SAAL1, UniProt Q96ER3)
5. C3orf18 (Uncharacterized protein C3orf18, UniProt Q9UK00)

hu.MAP: huMAP3_09399.1
Evidence: machine learning method evidence used in automatic assertion (ECO:0008004)